Siroheme biosynthesis in Sandaracinomonas limnophila

Class: Porphyrin-containing compound metabolism. Proteins placed by automatic annotation (unreviewed entries).

Sub-pathway: sirohydrochlorin from precorrin-2
Step 1 of 1: precorrin-2 dehydrogenase (EC 1.3.1.76). Genes: EOJ36_09775 (A0A437PPJ9)
  precorrin-2 + NAD(+) = sirohydrochlorin + NADH + 2 H(+) [RHEA:15613]
